MapMan bin: External stimuli response > light > red/far red light > phytochrome-mediated agravitropism
Species: Setaria italica
Database: MapMan bin assignment (PLAZA 5.0)
Identifier: 26.1.1.8
Parent bin: External stimuli response > light > red/far red light
Child terms with annotated genes: External stimuli response > light > red/far red light > phytochrome-mediated agravitropism > regulator (GIL1) (1)

External stimuli response > light > red/far red light > phytochrome-mediated agravitropism > regulator (GIL1) (1):
- Seita.9G028700
